Coenzyme A biosynthesis in Salisediminibacterium beveridgei

Class: Cofactor biosynthesis. Proteins placed by automatic annotation (unreviewed entries).

Sub-pathway: CoA from (R)-pantothenate
Step 1 of 5: pantothenate kinase (EC 2.7.1.33). Genes: coaA (BBEV_0090, A0A1D7QR51), coaX (BBEV_3311, A0A1D7R029)
  (R)-pantothenate + ATP = (R)-4'-phosphopantothenate + ADP + H(+) [RHEA:16373]
Step 3 of 5: phosphopantothenoylcysteine decarboxylase (EC 4.1.1.36); phosphopantothenate--cysteine ligase (CTP) (EC 6.3.2.5). Genes: coaBC (BBEV_1880, A0A1D7QW55)
  N-[(R)-4-phosphopantothenoyl]-L-cysteine + H(+) = (R)-4'-phosphopantetheine + CO2 [RHEA:16793]
  (R)-4'-phosphopantothenate + L-cysteine + CTP = N-[(R)-4-phosphopantothenoyl]-L-cysteine + CMP + diphosphate + H(+) [RHEA:19397]
Step 4 of 5: pantetheine-phosphate adenylyltransferase (EC 2.7.7.3). Genes: coaD (BBEV_1930, A0A1D7QWA4)
  (R)-4'-phosphopantetheine + ATP + H(+) = 3'-dephospho-CoA + diphosphate [RHEA:19801]
Step 5 of 5: dephospho-CoA kinase (EC 2.7.1.24). Genes: coaE (BBEV_0898, A0A1D7QTE6)
  3'-dephospho-CoA + ATP = ADP + CoA + H(+) [RHEA:18245]
